Protein lipoylation via exogenous pathway in Larus smithsonianus

Class: Protein modification. Proteins placed by automatic annotation (unreviewed entries).

Sub-pathway: protein N(6)-(lipoyl)lysine from lipoate
Step 2 of 2: lipoyl amidotransferase (EC 2.3.1.200). Genes: Lipt1 (LARSMI_R12062, A0A852GQT1)
  N(6)-[(R)-lipoyl]-L-lysyl-[glycine-cleavage complex H protein] + L-lysyl-[lipoyl-carrier protein] = L-lysyl-[glycine-cleavage complex H protein] + N(6)-[(R)-lipoyl]-L-lysyl-[lipoyl-carrier protein] [RHEA:16413]
  (R)-lipoyl-5'-AMP + L-lysyl-[lipoyl-carrier protein] = N(6)-[(R)-lipoyl]-L-lysyl-[lipoyl-carrier protein] + AMP + 2 H(+) [RHEA:20473]
